A KEGG organism pathway
Organism: Enoplosus armatus (old wife) (Eukaryotes > Animals > Fishes > other Teleostei)
The steps and any description are KEGG's general ones. This genome's genes are matched to them by orthology.
Only part of this genome's gene assignments is listed here.

Reaction sequence 1 (genes listed for only part of it):
1) D-Galactose <=> alpha-D-Galactose (R10619, EC 5.1.3.3). Catalysed by aldose 1-epimerase: galm (139294218).
2) alpha-D-Galactose => alpha-D-Galactose 1-phosphate. ATP + alpha-D-Galactose <=> ADP + alpha-D-Galactose 1-phosphate (R01092, EC 2.7.1.6). Catalysed by galactokinase: galk1 (139303395).
3) alpha-D-Galactose 1-phosphate + UDP-glucose <=> UDP-alpha-D-galactose + D-Glucose 1-phosphate. Reaction R00955.
4) UDP-alpha-D-galactose <=> UDP-glucose. UDP-glucose <=> UDP-alpha-D-galactose (R00291, EC 5.1.3.2). Catalysed by UDP-glucose 4-epimerase: gale (139297578).

Further reactions:
- D-Galactose <=> Galactitol. D-Galactose + NADH + H+ <=> Galactitol + NAD+ (R01093, EC 1.1.1.21). Catalysed by aldehyde reductase: 139305342.
- D-Tagatose 6-phosphate <=> D-Tagatose 1,6-bisphosphate. D-Tagatose 6-phosphate + ATP <=> D-Tagatose 1,6-bisphosphate + ADP (R03236, EC 2.7.1.11). Catalysed by 6-phosphofructokinase 1: pfkmb (139282974), pfkma (139289187), pfkla (139292926), 139296767, pfkpa (139304309).
- D-Tagatose 6-phosphate <=> D-Tagatose 1,6-bisphosphate. CTP + D-Tagatose 6-phosphate <=> CDP + D-Tagatose 1,6-bisphosphate (R03237, EC 2.7.1.11). Catalysed by 6-phosphofructokinase 1: pfkmb, pfkma, pfkla, 139296767, pfkpa.
- D-Tagatose 6-phosphate <=> D-Tagatose 1,6-bisphosphate. UTP + D-Tagatose 6-phosphate <=> UDP + D-Tagatose 1,6-bisphosphate (R03238, EC 2.7.1.11). Catalysed by 6-phosphofructokinase 1: pfkmb, pfkma, pfkla, 139296767, pfkpa.
- D-Tagatose 6-phosphate <=> D-Tagatose 1,6-bisphosphate. ITP + D-Tagatose 6-phosphate <=> IDP + D-Tagatose 1,6-bisphosphate (R03239, EC 2.7.1.11). Catalysed by 6-phosphofructokinase 1: pfkmb, pfkma, pfkla, 139296767, pfkpa.
- D-Galactose <=> Galactitol. D-Galactose + NADPH + H+ <=> Galactitol + NADP+ (R01095, EC 1.1.1.21). Catalysed by aldehyde reductase: 139305342.
- UDP-alpha-D-galactose => Lactose. UDP-alpha-D-galactose + D-Glucose <=> UDP + Lactose (R00503, EC 2.4.1.22). Catalysed by beta-1,4-galactosyltransferase 1: b4galt1l (139291119), 139304277; beta-1,4-galactosyltransferase 2: b4galt2 (139296379).
- Lactose => alpha-D-Glucose + D-Galactose. Lactose + H2O <=> alpha-D-Glucose + D-Galactose (R01678, EC 3.2.1.23). Catalysed by beta-galactosidase: glb1 (139297325).
- alpha-D-Glucose <=> alpha-D-Glucose 6-phosphate. ATP + alpha-D-Glucose <=> ADP + alpha-D-Glucose 6-phosphate (R01786, EC 2.7.1.2). Catalysed by glucokinase: gck (139283839).
- alpha-D-Glucose 6-phosphate <=> alpha-D-Glucose. alpha-D-Glucose 6-phosphate + H2O <=> alpha-D-Glucose + Orthophosphate (R01788, EC 3.1.3.9). Catalysed by glucose-6-phosphatase: 139292654, g6pc1a.1 (139302870), g6pc3 (139302892), g6pc1a.2 (139303595).
- alpha-D-Galactosyl-(1->3)-1D-myo-inositol <=> D-Galactose + myo-Inositol. alpha-D-Galactosyl-(1->3)-1D-myo-inositol + H2O <=> myo-Inositol + D-Galactose (R01194, EC 3.2.1.22). Catalysed by alpha-galactosidase: gla (139290980).
- Raffinose => Sucrose. Raffinose + H2O <=> D-Galactose + Sucrose (R01103, EC 3.2.1.22). Catalysed by alpha-galactosidase: gla.
- Sucrose => D-Glucose + D-Fructose. Sucrose + H2O <=> D-Fructose + D-Glucose (R00801, EC 3.2.1.20). Catalysed by lysosomal alpha-glucosidase: gaa2 (139297870), gaa (139300276); neutral alpha-glucosidase C: ganc (139297387).
- Melibiose => D-Galactose + D-Glucose. Melibiose + H2O <=> D-Galactose + D-Glucose (R01101, EC 3.2.1.22). Catalysed by alpha-galactosidase: gla.
- Stachyose => D-Galactose + Raffinose. Stachyose + H2O <=> Raffinose + D-Galactose (R03634, EC 3.2.1.22). Catalysed by alpha-galactosidase: gla.
- D-Gal alpha 1->6D-Gal alpha 1->6D-Glucose => Melibiose + D-Galactose. D-Gal alpha 1->6D-Gal alpha 1->6D-Glucose + H2O <=> D-Galactose + Melibiose (R05549, EC 3.2.1.22). Catalysed by alpha-galactosidase: gla.
- D-Glucose 1-phosphate <=> UDP-glucose. UTP + D-Glucose 1-phosphate <=> Diphosphate + UDP-glucose (R00289, EC 2.7.7.9). Catalysed by UTP--glucose-1-phosphate uridylyltransferase: ugp2b (139294208), 139296038.
- D-Glucose 1-phosphate <=> alpha-D-Glucose 6-phosphate (R00959, EC 5.4.2.2). Catalysed by phosphoglucomutase: pgm1 (139287348), 139296325; phosphoglucomutase / phosphopentomutase: pgm2 (139294861).
- 3-beta-D-Galactosyl-sn-glycerol <=> Glycerol + D-Galactose. 3-beta-D-Galactosyl-sn-glycerol + H2O <=> D-Galactose + Glycerol (R01104, EC 3.2.1.22). Catalysed by alpha-galactosidase: gla.
- Epimelibiose <=> D-Mannose + D-Galactose. Epimelibiose + H2O <=> D-Mannose + D-Galactose (R01329, EC 3.2.1.22). Catalysed by alpha-galactosidase: gla.
- Melibiitol <=> D-Sorbitol + D-Galactose. Melibiitol + H2O <=> D-Sorbitol + D-Galactose (R02926, EC 3.2.1.22). Catalysed by alpha-galactosidase: gla.

Name of this pathway: Galactose metabolism - Enoplosus armatus (old wife)
KEGG pathway earm00052
Class: Metabolism > Carbohydrate metabolism

Modules complete in this genome:
- UDP-Gal biosynthesis, Gal => UDP-Gal (M00554)
